Lipid metabolism > lipid degradation > fatty acid degradation
Dioscorea dumetorum, MapMan bin assignment (PLAZA 5.0)

Identifier: 5.7.3
Parent bin: Lipid metabolism > lipid degradation
Child terms with annotated genes: Lipid metabolism > lipid degradation > fatty acid degradation > peroxisomal long-chain acyl-CoA synthetase (LACS6/7) (2); Lipid metabolism > lipid degradation > fatty acid degradation > core beta-oxidation (11); Lipid metabolism > lipid degradation > fatty acid degradation > alternative beta-oxidation (6); Lipid metabolism > lipid degradation > fatty acid degradation > alpha-oxidation (2); Lipid metabolism > lipid degradation > fatty acid degradation > auxiliary degradation activities (16); Lipid metabolism > lipid degradation > fatty acid degradation > glyoxylate cycle (9)

Lipid metabolism > lipid degradation > fatty acid degradation > peroxisomal long-chain acyl-CoA synthetase (LACS6/7) (2):
DDU272G0008, DDU323G0005

Lipid metabolism > lipid degradation > fatty acid degradation > core beta-oxidation (11):
DDU556G0469, DDU407G0534, DDU479G0156, DDU440G0190, DDU689G0102, DDU420G0016, DDU556G0948, DDU550G0290, DDU256G0263, DDU642G0005, DDU256G0096

Lipid metabolism > lipid degradation > fatty acid degradation > alternative beta-oxidation (6):
DDU407G0086, DDU407G0471, DDU524G0273, DDU857G0025, DDU878G0014, DDU878G0015

Lipid metabolism > lipid degradation > fatty acid degradation > alpha-oxidation (2):
DDU384G0010, DDU693G0311

Lipid metabolism > lipid degradation > fatty acid degradation > auxiliary degradation activities (16):
DDU102G0192, DDU102G0263, DDU195G0004, DDU195G0009, DDU224G0011, DDU224G0016, DDU227G0014, DDU235G0010, DDU272G0366, DDU314G0260, DDU479G0106, DDU521G0407, DDU613G0132, DDU655G0002, DDU655G0025, DDU732G0058

Lipid metabolism > lipid degradation > fatty acid degradation > glyoxylate cycle (9):
- DDU100G0004
- DDU314G0437
- DDU407G0360
- DDU421G0177
- DDU509G0156
- DDU524G0023
- DDU556G0810
- DDU693G0391
- DDU763G0021
